Naphthalene degradation - Micrococcus porci
KEGG pathway mpor00626
Organism: Micrococcus porci (Prokaryotes > Bacteria > Actinomycetota > Micrococcus)
Derived from the reference map by orthology, which does not show that the pathway is active here.
Class: Metabolism > Xenobiotics biodegradation and metabolism

Reactions
  1-Hydroxymethylnaphthalene => 1-Naphthaldehyde. 1-Hydroxymethylnaphthalene + NAD+ <=> 1-Naphthaldehyde + NADH + H+ (R06917, EC 1.1.1.1). Catalysed by alcohol dehydrogenase, propanol-preferring: adhP (KW076_02870), KW076_04465.
  (2-Naphthyl)methanol => 2-Naphthaldehyde. (2-Naphthyl)methanol + NAD+ <=> 2-Naphthaldehyde + NADH + H+ (R06927, EC 1.1.1.1). Catalysed by alcohol dehydrogenase, propanol-preferring: adhP, KW076_04465.
